MapMan bin: Coenzyme metabolism > molybdenum cofactor biosynthesis > molybdopterin biosynthesis > molybdopterin synthase complex > sulfur carrier component CNX7
Species: Vaccinium macrocarpon
Database: MapMan bin assignment (PLAZA 5.0)
Identifier: 7.1.2.2.2
Parent bin: Coenzyme metabolism > molybdenum cofactor biosynthesis > molybdopterin biosynthesis > molybdopterin synthase complex

Genes assigned to this bin (1):
- vmacro00942
